EMBL GEMs Acetobacter persici TMW2 1084: Nucleotide Salvage Pathway
Organism: Acetobacter persici TMW2 1084
65 reactions and 37 genes.
The model file names no subsystems; reactions are grouped by the subsystem or pathway that their identifiers have in BiGG, VMH, KEGG or MetaCyc, so a group may be only a fragment of its pathway.

1. Adenosine deaminase (ADA), EC 3.5.4.4
   Adenosine + H+ + H2O -> Inosine + Ammonium  (cytosol)
   Genes: WP_077930425.1

2. Inosine hydrolase (INSH), EC 3.2.2.8
   H2O + Inosine -> Hypoxanthine + D-Ribose  (cytosol)
   Genes: WP_077929842.1 or WP_077930898.1

3. Hypoxanthine dehydrogenase (HXAND), EC 1.17.1.4
   H2O + Hypoxanthine + Nicotinamide adenine dinucleotide -> H+ + Nicotinamide adenine dinucleotide - reduced + Xanthine  (cytosol)
   Genes: JK199_RS04695 or WP_077930064.1 or WP_077930929.1 or (JK199_RS04695 and WP_077930064.1)

4. Xanthine dehydrogenase (XAND), EC 1.17.1.4
   H2O + Nicotinamide adenine dinucleotide + Xanthine -> H+ + Nicotinamide adenine dinucleotide - reduced + Urate  (cytosol)
   Genes: JK199_RS04695 or WP_077930064.1 or WP_077930929.1 or (JK199_RS04695 and WP_077930064.1)

5. Xanthine phosphoribosyltransferase (XPPT), EC 2.4.2.8
   5-Phospho-alpha-D-ribose 1-diphosphate + Xanthine -> Diphosphate + Xanthosine 5'-phosphate  (cytosol)
   Genes: gpt

6. Hypoxanthine phosphoribosyltransferase (Hypoxanthine) (HXPRT), EC 2.4.2.8
   Hypoxanthine + 5-Phospho-alpha-D-ribose 1-diphosphate -> IMP + Diphosphate  (cytosol)
   Genes: gpt

7. Adenylate kinase (ADK1), EC 2.7.4.3
   AMP + ATP <-> 2 ADP  (cytosol)
   Genes: JK199_RS04280

8. Adentylate kinase (GTP) (ADK3), EC 2.7.4.4
   AMP + GTP <-> ADP + GDP  (cytosol)
   Genes: JK199_RS04280

9. Adenosine kinase (ADNK1), EC 2.7.1.74
   Adenosine + ATP -> ADP + AMP + H+  (cytosol)
   Genes: JK199_RS04280 or JK199_RS07075

10. AMP nucleosidase (AMPN), EC 3.2.2.4
   AMP + H2O -> Adenine + Alpha-D-Ribose 5-phosphate  (cytosol)
   Genes: WP_077931161.1

11. Adenine deaminase (ADD), EC 3.5.4.2
   Adenine + H+ + H2O -> Hypoxanthine + Ammonium  (cytosol)
   Genes: WP_077929841.1

12. Adenine phosphoribosyltransferase (ADPT), EC 2.4.2.8
   Adenine + 5-Phospho-alpha-D-ribose 1-diphosphate -> AMP + Diphosphate  (cytosol)
   Genes: JK199_RS10525

13. Ap4A synthetase (AP4AS), EC 2.7.7
   2 ATP + H+ -> P1,P4-Bis(5'-adenosyl) tetraphosphate + Diphosphate  (cytosol)
   Genes: WP_077930526.1

14. Ap4A hydrolase (AP4AH), EC 3.6.1.41
   P1,P4-Bis(5'-adenosyl) tetraphosphate + H2O -> 2 ADP + 2 H+  (cytosol)
   Genes: WP_077932140.1

15. ATP amine hydrolysis (spontaneous) (ATPHs), EC 3.5.4.18
   ATP + H+ + H2O -> ITP + Ammonium  (cytosol)
   Genes: none (spontaneous)

16. Adentylate kinase (ITP) (ADK4)
   AMP + ITP <-> ADP + IDP  (cytosol)
   Genes: JK199_RS04280

17. Nucleoside-triphosphatase (ITP) (NTP10), EC 3.6.1.5
   H2O + ITP -> H+ + IDP + Phosphate  (cytosol)
   Genes: WP_077930011.1

18. Nucleoside triphosphate pyrophosphorylase (itp) (NTPP9), EC 3.6.1.8
   H2O + ITP -> H+ + IMP + Diphosphate  (cytosol)
   Genes: WP_077930800.1

19. Cytosine deaminase (CSND), EC 3.5.4.1
   Cytosine + H+ + H2O -> Ammonium + Uracil  (cytosol)
   Genes: WP_077930855.1

20. Uracil phosphoribosyltransferase (UPPRT), EC 2.4.2.9
   5-Phospho-alpha-D-ribose 1-diphosphate + Uracil -> Diphosphate + UMP  (cytosol)
   Genes: WP_077931378.1

21. UMP kinase (UMPK), EC 2.7.4.4
   ATP + UMP <-> ADP + UDP  (cytosol)
   Genes: pyrH or WP_077930798.1

22. Cytidine deaminase (CYTD), EC 3.5.4.5
   Cytidine + H+ + H2O -> Ammonium + Uridine  (cytosol)
   Genes: WP_077930899.1

23. Cytidylate kinase (CMP) (CYTK1), EC 2.7.4.25
   ATP + CMP <-> ADP + CDP  (cytosol)
   Genes: WP_077930798.1

24. Nucleoside-diphosphate kinase (ATP:CDP) (NDPK3), EC 2.7.4.6
   ATP + CDP <-> ADP + CTP  (cytosol)
   Genes: JK199_RS04280 or ndk

25. Nucleoside-triphosphatase (CTP) (NTP5), EC 3.6.1.5
   CTP + H2O -> CDP + H+ + Phosphate  (cytosol)
   Genes: WP_077930011.1

26. Ribonucleoside-diphosphate reductase (CDP) (RNDR3), EC 1.17.4.1
   CDP + Reduced thioredoxin -> DCDP + H2O + Oxidized thioredoxin  (cytosol)
   Genes: WP_077930833.1 or JK199_RS10110 or (JK199_RS04900 and WP_099050389.1)

27. Cytidylate kinase (dCMP) (CYTK2), EC 2.7.4.25
   ATP + DCMP <-> ADP + DCDP  (cytosol)
   Genes: WP_077930798.1

28. Nucleoside-diphosphate kinase (ATP:dCDP) (NDPK7), EC 2.7.4.6
   ATP + DCDP <-> ADP + DCTP  (cytosol)
   Genes: JK199_RS04280 or ndk

29. DCTP deaminase (DCTPD), EC 3.5.4.13
   DCTP + H+ + H2O -> DUTP + Ammonium  (cytosol)
   Genes: dcd

30. Nucleoside-diphosphate kinase (ATP:dUDP) (NDPK6), EC 2.7.4.6
   ATP + DUDP <-> ADP + DUTP  (cytosol)
   Genes: JK199_RS04280 or ndk

31. Nucleoside triphosphate pyrophosphorylase (dctp) (NTPP3), EC 3.6.1.65
   DCTP + H2O -> DCMP + H+ + Diphosphate  (cytosol)
   Genes: WP_077930490.1 or WP_077931578.1 or WP_077931711.1

32. Nucleoside triphosphate pyrophosphorylase (ctp) (NTPP4), EC 3.6.1.8
   CTP + H2O -> CMP + H+ + Diphosphate  (cytosol)
   Genes: WP_077930490.1 or WP_077931578.1 or WP_077931711.1

33. Ribonucleoside-triphosphate reductase (CTP) (flavodoxin) (RNTR3c)
   CTP + Flavodoxin (reduced) - obsolete -> DCTP + H2O + Flavodoxin (oxidized) - obsolete  (cytosol)

34. Ribonucleoside-triphosphate reductase (CTP) (flavodoxin) (RNTR3c2)
   CTP + 2 Flavodoxin reduced + 2 H+ -> DCTP + 2 Flavodoxin semi oxidized + H2O  (cytosol)

35. Deoxycytidine deaminase (DCYTD), EC 3.5.4.5
   Deoxycytidine + H+ + H2O -> Deoxyuridine + Ammonium  (cytosol)
   Genes: WP_077930899.1

36. Deoxyuridine kinase (ATP:Deoxyuridine) (DURIK1), EC 2.7.1.21
   ATP + Deoxyuridine -> ADP + DUMP + H+  (cytosol)

37. Uridylate kinase (dUMP) (URIDK2r), EC 2.7.4.9
   ATP + DUMP <-> ADP + DUDP  (cytosol)

38. GTP diphosphohydrolase (GTPH1), EC 3.6.1.5
   GTP + 2 H2O -> GMP + 2 H+ + 2 Phosphate  (cytosol)
   Genes: WP_077931657.1

39. Guanylate kinase (GMP:ATP) (GK1), EC 2.7.4.8
   ATP + GMP <-> ADP + GDP  (cytosol)
   Genes: WP_077932003.1

40. GTP amine hydrolysis (spontaneous) (GTPHs)
   GTP + H+ + H2O -> Ammonium + XTP  (cytosol)
   Genes: none (spontaneous)

41. Nucleoside triphosphate pyrophosphorylase (xtp) (NTPP11), EC 3.6.1.66
   H2O + XTP -> H+ + Diphosphate + Xanthosine 5'-phosphate  (cytosol)
   Genes: WP_077930800.1

42. Guanine deaminase (GUAD), EC 3.5.4.3
   Guanine + H+ + H2O -> Ammonium + Xanthine  (cytosol)
   Genes: WP_077929737.1

43. Guanine phosphoribosyltransferase (GUAPRT), EC 2.4.2.8
   Guanine + 5-Phospho-alpha-D-ribose 1-diphosphate -> GMP + Diphosphate  (cytosol)
   Genes: gpt or JK199_RS10525

44. Nucleoside-diphosphate kinase (ATP:GDP) (NDPK1), EC 2.7.4.6
   ATP + GDP <-> ADP + GTP  (cytosol)
   Genes: JK199_RS04280 or ndk

45. Nucleoside-diphosphate kinase (ATP:UDP) (NDPK2), EC 2.7.4.6
   ATP + UDP <-> ADP + UTP  (cytosol)
   Genes: JK199_RS04280 or ndk

46. Nucleoside triphosphate pyrophosphorylase (utp) (NTPP8), EC 3.6.1.8
   H2O + UTP -> H+ + Diphosphate + UMP  (cytosol)
   Genes: WP_077930490.1

47. Nicotinate-nucleotide adenylyltransferase (NNATr), EC 2.7.7.18
   ATP + H+ + Nicotinate D-ribonucleotide <-> Deamino-NAD+ + Diphosphate  (cytosol)

48. Nucleoside-triphosphatase (GTP) (NTP3), EC 3.6.5.6
   GTP + H2O -> GDP + H+ + Phosphate  (cytosol)
   Genes: WP_077930011.1

49. Nucleoside triphosphate pyrophosphorylase (gtp) (NTPP2), EC 3.6.1.8
   GTP + H2O -> GMP + H+ + Diphosphate  (cytosol)
   Genes: WP_077930490.1 or WP_077931578.1

50. Nucleoside triphosphate pyrophosphorylase (atp) (NTPP6), EC 3.6.1.8
   ATP + H2O -> AMP + H+ + Diphosphate  (cytosol)
   Genes: WP_077930490.1

51. Ribonucleoside-diphosphate reductase (ADP) (RNDR1), EC 1.17.4.1
   ADP + Reduced thioredoxin -> DADP + H2O + Oxidized thioredoxin  (cytosol)
   Genes: WP_077930833.1 or JK199_RS10110 or (JK199_RS04900 and WP_099050389.1)

52. Deoxyadenylate kinase (DADK), EC 2.7.4.3
   ATP + DAMP <-> ADP + DADP  (cytosol)
   Genes: JK199_RS04280 or WP_077930106.1

53. Nucleoside-diphosphate kinase (ATP:dADP) (NDPK8), EC 2.7.4.6
   ATP + DADP <-> ADP + DATP  (cytosol)
   Genes: JK199_RS04280 or ndk

54. Nucleoside triphosphate pyrophosphorylase (datp) (NTPP5), EC 3.6.1.19
   DATP + H2O -> DAMP + H+ + Diphosphate  (cytosol)
   Genes: WP_077930490.1

55. Ribonucleoside-diphosphate reductase (GDP) (RNDR2), EC 1.17.4.1
   GDP + Reduced thioredoxin -> DGDP + H2O + Oxidized thioredoxin  (cytosol)
   Genes: WP_077930833.1 or JK199_RS10110 or (JK199_RS04900 and WP_099050389.1)

56. Deoxyguanylate kinase (dGMP:ATP) (DGK1), EC 2.7.4.8
   ATP + DGMP <-> ADP + DGDP  (cytosol)
   Genes: WP_077932003.1

57. Nucleoside-diphosphate kinase (ATP:dGDP) (NDPK5), EC 2.7.4.6
   ATP + DGDP <-> ADP + DGTP  (cytosol)
   Genes: JK199_RS04280 or ndk

58. Nucleoside triphosphate pyrophosphorylase (dgtp) (NTPP1), EC 3.6.1.19
   DGTP + H2O -> DGMP + H+ + Diphosphate  (cytosol)
   Genes: WP_077930490.1 or WP_077931578.1

59. Nucleoside triphosphate tripolyhydrolase (NTPTP1), EC 3.1.5.1
   DGTP + H2O -> Deoxyguanosine + Inorganic triphosphate  (cytosol)
   Genes: WP_077931189.1

60. Ribonucleoside-diphosphate reductase (UDP) (RNDR4), EC 1.17.4.1
   Reduced thioredoxin + UDP -> DUDP + H2O + Oxidized thioredoxin  (cytosol)
   Genes: WP_077930833.1 or JK199_RS10110 or (JK199_RS04900 and WP_099050389.1)

61. Thymidine kinase (ATP:thymidine) (TMDK1), EC 2.7.1.21
   ATP + Thymidine -> ADP + DTMP + H+  (cytosol)

62. DTMP kinase (DTMPK), EC 2.7.4.9
   ATP + DTMP <-> ADP + DTDP  (cytosol)
   Genes: WP_077929990.1 or WP_077931982.1

63. Nucleoside-diphosphate kinase (ATP:dTDP) (NDPK4), EC 2.7.4.6
   ATP + DTDP <-> ADP + DTTP  (cytosol)
   Genes: JK199_RS04280 or ndk

64. Nucleoside triphosphate pyrophosphorylase (dttp) (NTPP7), EC 3.6.1.19
   DTTP + H2O -> DTMP + H+ + Diphosphate  (cytosol)
   Genes: WP_077930490.1

65. Xanthosine hydrolase (XTSNH), EC 3.2.2.1
   H2O + Xanthosine -> D-Ribose + Xanthine  (cytosol)
   Genes: WP_077930898.1

Genes: WP_077930425.1, WP_077929841.1, JK199_RS04280, JK199_RS07075, JK199_RS10525, WP_077931161.1, WP_077932140.1, WP_077930526.1, WP_077930855.1, WP_077930899.1, WP_077930798.1, WP_077930106.1, dcd, WP_077932003.1, WP_077929990.1, WP_077931982.1, WP_077931657.1, WP_077929737.1, gpt, JK199_RS04695, WP_077930064.1, WP_077930929.1, WP_077929842.1, WP_077930898.1, ndk, WP_077930011.1, WP_077930490.1, WP_077931578.1, WP_077930800.1, WP_077931711.1, WP_077931189.1, WP_077930833.1, JK199_RS10110, JK199_RS04900, WP_099050389.1, pyrH, WP_077931378.1